Organism: Mus musculus
Category: Protein Pathway / Gene Regulatory; Cytokine Signaling; Cellular Response
Propagated by homology from PW068597

Description:
The STAT3 signalling pathway is a pathway activated by many different cytokines. It has also been found to be activated by many carcinogens. Cytokines are small proteins. These proteins are released by some of the cells in the immune system, and are vital to signalling pathways in the body of mammals. STAT3 is very important in the activation of the expression of certain mediators in the liver. STAT3 binds at the phosphotyrosine receptor which in turn phosphorylates tyrosine 705 at the C-terminal domain of STAT3, activating STAT3. If a receptor is missing tyrosine-kinase activity it will find tyrosine-kinases that are associated to the receptor, including JAK and Src when it is time for ligand engagement. Thanks to this recruitment, STAT3 is phosphorylated through the tyrosine phosphorylation cascade. This means that STAT3 is now activated, and its compounds disconnect from the receptor site, and relocate to the nucleus. Once there, the compounds bind to DNA response elements, and take part in many processes against target genes, such as apoptosis and cell proliferation, regulating their transcription.

Reactions:
1. Transport: Signal transducer and activator of transcription 3 (Stat3) [Cytoplasm] => Signal transducer and activator of transcription 3 (Stat3) [Nucleus]

Regulation:
[Phosphate:Tyrosine-protein kinase JAK1] activates (+) Signal transducer and activator of transcription 3 (Stat3)
[Non-receptor tyrosine-protein kinase TYK2:Phosphate] activates (+) Signal transducer and activator of transcription 3 (Stat3)
Mitogen-activated protein kinase 1 (Mapk1) activates (+) Signal transducer and activator of transcription 3 (Stat3)
Serine/threonine-protein kinase mTOR (Mtor) activates (+) Signal transducer and activator of transcription 3 (Stat3)

Proteins:
Serine/threonine-protein kinase mTOR (Mtor, Q9CST1); Tyrosine-protein kinase JAK1 (Jak1, Q62126); Mitogen-activated protein kinase 1 (Mapk1, Q3V1U6); Signal transducer and activator of transcription 3 (Stat3, B7ZC17); Non-receptor tyrosine-protein kinase TYK2 (Tyk2, Q8VE41)

Metabolites:
Phosphate

References:
PMID 8140422, PMID 7568080, PMID 7543024, PMID 11070173, PMID 22995073, PMID 16141072, PMID 8331382, PMID 2482828, PMID 2466296, PMID 19468303

Pathway: Stat3 Signaling Pathway (SMP0120912, PW122175)